# LOC106298890 targets

Organism: Brassica oleracea
Source: PlantRegMap

Genes with the motif in their promoter (1131):
atp4, LOC106292238, LOC106292272, LOC106292373, LOC106292456, LOC106292466, LOC106292576, LOC106292616, LOC106292635, LOC106292653, LOC106292740, LOC106292775, LOC106292783, LOC106292820, LOC106292902, LOC106292903, LOC106292940, LOC106292959, LOC106293042, LOC106293129, LOC106293163, LOC106293252, LOC106293267, LOC106293277, LOC106293372,
LOC106293414, LOC106293421, LOC106293487, LOC106293503, LOC106293688, LOC106293707, LOC106293721, LOC106293729, LOC106293780, LOC106293793, LOC106293799, LOC106293840, LOC106293841, LOC106293886, LOC106293893, LOC106293902, LOC106293924, LOC106293934, LOC106293941, LOC106294091, LOC106294153, LOC106294164, LOC106294237, LOC106294267, LOC106294301,
LOC106294383, LOC106294386, LOC106294390, LOC106294440, LOC106294471, LOC106294472, LOC106294473, LOC106294488, LOC106294491, LOC106294504, LOC106294544, LOC106294625, LOC106294689, LOC106294785, LOC106294873, LOC106294877, LOC106294932, LOC106294957, LOC106294959, LOC106294968, LOC106294969, LOC106294977, LOC106294980, LOC106294991, LOC106295004,
LOC106295022, LOC106295049, LOC106295065, LOC106295113, LOC106295151, LOC106295267, LOC106295283, LOC106295290, LOC106295325, LOC106295373, LOC106295429, LOC106295433, LOC106295524, LOC106295544, LOC106295553, LOC106295585, LOC106295612, LOC106295620, LOC106295735, LOC106295738, LOC106295849, LOC106295906, LOC106295910, LOC106295993, LOC106296049,
LOC106296076, LOC106296078, LOC106296377, LOC106296425, LOC106296449, LOC106296468, LOC106296491, LOC106296525, LOC106296526, LOC106296588, LOC106296601, LOC106296603, LOC106296723, LOC106296742, LOC106296786, LOC106296853, LOC106296875, LOC106296898, LOC106296958, LOC106297130, LOC106297132, LOC106297225, LOC106297229, LOC106297243, LOC106297255,
LOC106297275, LOC106297308, LOC106297315, LOC106297381, LOC106297417, LOC106297447, LOC106297475, LOC106297510, LOC106297555, LOC106297609, LOC106297614, LOC106297637, LOC106297653, LOC106297709, LOC106297754, LOC106297780, LOC106297788, LOC106297938, LOC106297992, LOC106298001, LOC106298026, LOC106298080, LOC106298097, LOC106298242, LOC106298249,
LOC106298318, LOC106298327, LOC106298362, LOC106298433, LOC106298438, LOC106298521, LOC106298527, LOC106298719, LOC106298730, LOC106298783, LOC106298959, LOC106298973, LOC106299036, LOC106299044, LOC106299070, LOC106299099, LOC106299175, LOC106299178, LOC106299188, LOC106299227, LOC106299234, LOC106299339, LOC106299348, LOC106299401, LOC106299417,
LOC106299434, LOC106299459, LOC106299482, LOC106299662, LOC106299811, LOC106299881, LOC106300214, LOC106300227, LOC106300260, LOC106300420, LOC106300460, LOC106300534, LOC106300576, LOC106300609, LOC106300615, LOC106300617, LOC106300652, LOC106300677, LOC106300762, LOC106300782, LOC106300856, LOC106300894, LOC106300899, LOC106301012, LOC106301049,
LOC106301069, LOC106301108, LOC106301369, LOC106301374, LOC106301406, LOC106301464, LOC106301474, LOC106301533, LOC106301575, LOC106301795, LOC106301838, LOC106301923, LOC106301982, LOC106302077, LOC106302084, LOC106302114, LOC106302233, LOC106302302, LOC106302327, LOC106302361, LOC106302382, LOC106302404, LOC106302533, LOC106302556, LOC106302568,
LOC106302570, LOC106302647, LOC106302719, LOC106302761, LOC106302762, LOC106302773, LOC106302826, LOC106302998, LOC106303060, LOC106303133, LOC106303231, LOC106303268, LOC106303292, LOC106303314, LOC106303370, LOC106303398, LOC106303428, LOC106303481, LOC106303508, LOC106303587, LOC106303609, LOC106303739, LOC106303859, LOC106303976, LOC106303991,
LOC106304014, LOC106304099, LOC106304116, LOC106304169, LOC106304250, LOC106304303, LOC106304427, LOC106304493, LOC106304558, LOC106304570, LOC106304641, LOC106304666, LOC106304753, LOC106304764, LOC106304872, LOC106304916, LOC106304932, LOC106304967, LOC106304996, LOC106305070, LOC106305204, LOC106305334, LOC106305359, LOC106305404, LOC106305438,
LOC106305505, LOC106305540, LOC106305574, LOC106305598, LOC106305640, LOC106305651, LOC106305661, LOC106305693, LOC106305710, LOC106305767, LOC106305791, LOC106305872, LOC106305891, LOC106305894, LOC106305957, LOC106306001, LOC106306026, LOC106306027, LOC106306079, LOC106306095, LOC106306101, LOC106306153, LOC106306175, LOC106306191, LOC106306250,
LOC106306303, LOC106306425, LOC106306484, LOC106306561, LOC106306658, LOC106306664, LOC106306776, LOC106306783, LOC106306808, LOC106306820, LOC106306851, LOC106306852, LOC106306876, LOC106306900, LOC106306928, LOC106306946, LOC106306975, LOC106306996, LOC106307039, LOC106307041, LOC106307211, LOC106307225, LOC106307252, LOC106307266, LOC106307291,
LOC106307370, LOC106307401, LOC106307432, LOC106307449, LOC106307463, LOC106307491, LOC106307503, LOC106307515, LOC106307525, LOC106307530, LOC106307566, LOC106307579, LOC106307586, LOC106307665, LOC106307688, LOC106307783, LOC106307786, LOC106307867, LOC106307883, LOC106307915, LOC106307961, LOC106307965, LOC106308055, LOC106308062, LOC106308211,
LOC106308304, LOC106308322, LOC106308433, LOC106308439, LOC106308458, LOC106308462, LOC106308513, LOC106308514, LOC106308563, LOC106308569, LOC106308586, LOC106308628, LOC106308664, LOC106308668, LOC106308737, LOC106308766, LOC106308797, LOC106308843, LOC106308897, LOC106308966, LOC106308998, LOC106309088, LOC106309142, LOC106309154, LOC106309182,
LOC106309216, LOC106309229, LOC106309253, LOC106309294, LOC106309330, LOC106309331, LOC106309335, LOC106309363, LOC106309382, LOC106309447, LOC106309471, LOC106309477, LOC106309534, LOC106309554, LOC106309589, LOC106309683, LOC106309686, LOC106309741, LOC106309779, LOC106309786, LOC106309835, LOC106309928, LOC106309936, LOC106309964, LOC106309968,
LOC106310045, LOC106310051, LOC106310113, LOC106310152, LOC106310155, LOC106310240, LOC106310268, LOC106310305, LOC106310313, LOC106310399, LOC106310404, LOC106310464, LOC106310488, LOC106310490, LOC106310605, LOC106310696, LOC106310756, LOC106310787, LOC106310856, LOC106310995, LOC106311008, LOC106311044, LOC106311130, LOC106311188, LOC106311189,
LOC106311218, LOC106311250, LOC106311257, LOC106311271, LOC106311351, LOC106311365, LOC106311375, LOC106311432, LOC106311477, LOC106311499, LOC106311564, LOC106311629, LOC106311648, LOC106311755, LOC106311767, LOC106311843, LOC106311854, LOC106311883, LOC106311944, LOC106311977, LOC106312014, LOC106312024, LOC106312082, LOC106312084, LOC106312171,
LOC106312200, LOC106312234, LOC106312285, LOC106312326, LOC106312334, LOC106312358, LOC106312375, LOC106312403, LOC106312418, LOC106312435, LOC106312498, LOC106312504, LOC106312506, LOC106312559, LOC106312560, LOC106312563, LOC106312580, LOC106312588, LOC106312683, LOC106312753, LOC106312754, LOC106312776, LOC106312785, LOC106312864, LOC106312871,
LOC106313160, LOC106313163, LOC106313391, LOC106313405, LOC106313432, LOC106313460, LOC106313487, LOC106313544, LOC106313558, LOC106313573, LOC106313624, LOC106313645, LOC106313674, LOC106313728, LOC106313746, LOC106313769, LOC106313819, LOC106313865, LOC106313870, LOC106313910, LOC106313949, LOC106313955, LOC106314033, LOC106314105, LOC106314143,
LOC106314190, LOC106314259, LOC106314338, LOC106314357, LOC106314363, LOC106314406, LOC106314407, LOC106314617, LOC106314642, LOC106314681, LOC106314730, LOC106314753, LOC106314836, LOC106314869, LOC106314908, LOC106314936, LOC106315008, LOC106315046, LOC106315171, LOC106315192, LOC106315193, LOC106315201, LOC106315296, LOC106315569, LOC106315619,
LOC106315670, LOC106315675, LOC106315727, LOC106315857, LOC106315915, LOC106315924, LOC106315944, LOC106315962, LOC106315972, LOC106315990, LOC106316078, LOC106316102, LOC106316171, LOC106316312, LOC106316315, LOC106316333, LOC106316416, LOC106316453, LOC106316630, LOC106316671, LOC106316674, LOC106316702, LOC106316738, LOC106316783, LOC106316822,
LOC106316887, LOC106316931, LOC106317063, LOC106317150, LOC106317197, LOC106317218, LOC106317310, LOC106317312, LOC106317324, LOC106317333, LOC106317352, LOC106317446, LOC106317491, LOC106317541, LOC106317599, LOC106317633, LOC106317642, LOC106317667, LOC106317749, LOC106317773, LOC106317793, LOC106317878, LOC106317927, LOC106317931, LOC106317990,
LOC106318179, LOC106318230, LOC106318235, LOC106318245, LOC106318313, LOC106318316, LOC106318358, LOC106318390, LOC106318408, LOC106318498, LOC106318651, LOC106318656, LOC106318722, LOC106318886, LOC106318887, LOC106318905, LOC106319082, LOC106319219, LOC106319480, LOC106319587, LOC106319612, LOC106319613, LOC106319654, LOC106319671, LOC106319754,
LOC106319826, LOC106319889, LOC106319899, LOC106319932, LOC106320055, LOC106320110, LOC106320179, LOC106320194, LOC106320221, LOC106320242, LOC106320266, LOC106320385, LOC106320390, LOC106320400, LOC106320414, LOC106320429, LOC106320540, LOC106320572, LOC106320586, LOC106320626, LOC106320634, LOC106320683, LOC106320687, LOC106320754, LOC106320768,
LOC106320796, LOC106320839, LOC106320863, LOC106320864, LOC106320907, LOC106320980, LOC106320990, LOC106321120, LOC106321125, LOC106321236, LOC106321247, LOC106321289, LOC106321317, LOC106321329, LOC106321357, LOC106321371, LOC106321423, LOC106321535, LOC106321582, LOC106321586, LOC106321717, LOC106321774, LOC106321819, LOC106321836, LOC106321999,
LOC106322108, LOC106322111, LOC106322472, LOC106322486, LOC106322672, LOC106322704, LOC106322747, LOC106322755, LOC106322840, LOC106322887, LOC106322933, LOC106323033, LOC106323050, LOC106323104, LOC106323291, LOC106323330, LOC106323423, LOC106323479, LOC106323638, LOC106323650, LOC106323679, LOC106323788, LOC106323790, LOC106323858, LOC106323890,
LOC106323916, LOC106323950, LOC106323971, LOC106323981, LOC106324010, LOC106324070, LOC106324124, LOC106324127, LOC106324130, LOC106324149, LOC106324155, LOC106324283, LOC106324301, LOC106324349, LOC106324400, LOC106324416, LOC106324479, LOC106324506, LOC106324538, LOC106324573, LOC106324609, LOC106324691, LOC106324698, LOC106324746, LOC106324943,
LOC106325114, LOC106325222, LOC106325380, LOC106325488, LOC106325527, LOC106325556, LOC106325605, LOC106325836, LOC106325861, LOC106325928, LOC106325951, LOC106326062, LOC106326097, LOC106326119, LOC106326188, LOC106326254, LOC106326283, LOC106326294, LOC106326395, LOC106326500, LOC106326522, LOC106326532, LOC106326552, LOC106326557, LOC106326585,
LOC106326640, LOC106326645, LOC106326654, LOC106326668, LOC106326823, LOC106326896, LOC106326924, LOC106326929, LOC106326935, LOC106326942, LOC106326990, LOC106327028, LOC106327139, LOC106327172, LOC106327203, LOC106327242, LOC106327307, LOC106327314, LOC106327369, LOC106327384, LOC106327410, LOC106327438, LOC106327525, LOC106327535, LOC106327580,
LOC106327602, LOC106327626, LOC106327685, LOC106327760, LOC106327827, LOC106327858, LOC106327939, LOC106327949, LOC106327986, LOC106328011, LOC106328032, LOC106328116, LOC106328135, LOC106328136, LOC106328174, LOC106328191, LOC106328284, LOC106328311, LOC106328320, LOC106328321, LOC106328328, LOC106328338, LOC106328438, LOC106328464, LOC106328533,
LOC106328592, LOC106328715, LOC106328753, LOC106328838, LOC106328857, LOC106328867, LOC106328965, LOC106329030, LOC106329122, LOC106329128, LOC106329355, LOC106329391, LOC106329551, LOC106329573, LOC106329582, LOC106329722, LOC106329773, LOC106329803, LOC106329815, LOC106329834, LOC106329884, LOC106329915, LOC106329938, LOC106330333, LOC106330408,
LOC106330524, LOC106330563, LOC106330568, LOC106330571, LOC106330589, LOC106330592, LOC106330593, LOC106330602, LOC106330636, LOC106330646, LOC106330655, LOC106330732, LOC106330854, LOC106330859, LOC106330870, LOC106331176, LOC106331193, LOC106331208, LOC106331252, LOC106331319, LOC106331325, LOC106331480, LOC106331482, LOC106331606, LOC106331621,
LOC106331668, LOC106331672, LOC106331855, LOC106331857, LOC106332005, LOC106332048, LOC106332103, LOC106332112, LOC106332193, LOC106332209, LOC106332301, LOC106332320, LOC106332340, LOC106332357, LOC106332365, LOC106332366, LOC106332445, LOC106332568, LOC106332583, LOC106332609, LOC106332765, LOC106332874, LOC106332887, LOC106332987, LOC106333002,
LOC106333073, LOC106333118, LOC106333167, LOC106333197, LOC106333214, LOC106333255, LOC106333312, LOC106333353, LOC106333497, LOC106333629, LOC106333678, LOC106333753, LOC106333802, LOC106333840, LOC106333858, LOC106333905, LOC106333944, LOC106334001, LOC106334005, LOC106334031, LOC106334060, LOC106334117, LOC106334134, LOC106334189, LOC106334262,
LOC106334282, LOC106334371, LOC106334415, LOC106334458, LOC106334459, LOC106334548, LOC106334588, LOC106334677, LOC106334683, LOC106334721, LOC106334728, LOC106334745, LOC106334749, LOC106334752, LOC106334780, LOC106334807, LOC106334895, LOC106334941, LOC106334963, LOC106334969, LOC106335087, LOC106335089, LOC106335134, LOC106335262, LOC106335295,
LOC106335309, LOC106335366, LOC106335397, LOC106335412, LOC106335471, LOC106335493, LOC106335494, LOC106335498, LOC106335544, LOC106335703, LOC106335749, LOC106335843, LOC106335934, LOC106335937, LOC106335979, LOC106335996, LOC106336003, LOC106336051, LOC106336063, LOC106336075, LOC106336116, LOC106336125, LOC106336129, LOC106336175, LOC106336193,
LOC106336352, LOC106336425, LOC106336487, LOC106336506, LOC106336553, LOC106336580, LOC106336724, LOC106336736, LOC106336776, LOC106336796, LOC106336830, LOC106336889, LOC106336965, LOC106336981, LOC106337006, LOC106337022, LOC106337102, LOC106337126, LOC106337138, LOC106337217, LOC106337263, LOC106337376, LOC106337472, LOC106337504, LOC106337556,
LOC106337659, LOC106337693, LOC106337694, LOC106337713, LOC106337773, LOC106337823, LOC106337883, LOC106337897, LOC106337939, LOC106337958, LOC106338044, LOC106338051, LOC106338086, LOC106338130, LOC106338161, LOC106338230, LOC106338274, LOC106338279, LOC106338288, LOC106338320, LOC106338329, LOC106338367, LOC106338385, LOC106338416, LOC106338508,
LOC106338510, LOC106338515, LOC106338565, LOC106338585, LOC106338634, LOC106338686, LOC106338727, LOC106338729, LOC106338805, LOC106338868, LOC106338870, LOC106338876, LOC106338926, LOC106338932, LOC106338995, LOC106338997, LOC106339027, LOC106339061, LOC106339092, LOC106339093, LOC106339134, LOC106339159, LOC106339160, LOC106339183, LOC106339261,
LOC106339280, LOC106339303, LOC106339307, LOC106339359, LOC106339454, LOC106339488, LOC106339673, LOC106339680, LOC106339719, LOC106339730, LOC106339912, LOC106339915, LOC106339954, LOC106339976, LOC106340019, LOC106340070, LOC106340110, LOC106340112, LOC106340114, LOC106340126, LOC106340198, LOC106340239, LOC106340332, LOC106340409, LOC106340410,
LOC106340469, LOC106340490, LOC106340500, LOC106340510, LOC106340594, LOC106340604, LOC106340643, LOC106340729, LOC106340773, LOC106340813, LOC106340842, LOC106341227, LOC106341296, LOC106341349, LOC106341466, LOC106341516, LOC106341524, LOC106341580, LOC106341601, LOC106341635, LOC106341658, LOC106341783, LOC106341870, LOC106342076, LOC106342078,
LOC106342096, LOC106342132, LOC106342149, LOC106342167, LOC106342211, LOC106342231, LOC106342237, LOC106342242, LOC106342250, LOC106342274, LOC106342294, LOC106342315, LOC106342325, LOC106342351, LOC106342378, LOC106342389, LOC106342419, LOC106342550, LOC106342568, LOC106342570, LOC106342579, LOC106342580, LOC106342688, LOC106342706, LOC106342715,
LOC106342736, LOC106342771, LOC106342809, LOC106342827, LOC106342858, LOC106342874, LOC106342888, LOC106342889, LOC106342905, LOC106342909, LOC106342911, LOC106342952, LOC106343051, LOC106343192, LOC106343212, LOC106343213, LOC106343435, LOC106343477, LOC106343576, LOC106343713, LOC106343934, LOC106343988, LOC106344122, LOC106344185, LOC106344324,
LOC106344328, LOC106344407, LOC106344413, LOC106344442, LOC106344562, LOC106344575, LOC106344589, LOC106344592, LOC106344762, LOC106344768, LOC106344798, LOC106344811, LOC106344824, LOC106344848, LOC106344978, LOC106345019, LOC106345031, LOC106345063, LOC106345109, TRNAA-UGC, TRNAC-GCA, TRNAE-CUC, TRNAG-CCC, TRNAL-UAG, TRNAN-GUU,
TRNAR-CCU, TRNAS-UGA, TRNAT-AGU, TRNAV-AAC, TRNAV-UAC, TRNAY-GUA
